# Methane metabolism - Gaopeijia maritima
KEGG pathway gmt00680
Organism: Gaopeijia maritima (Prokaryotes > Bacteria > Gemmatimonadota > Gaopeijia)
Projected from a reference pathway through KEGG orthologs, so not all of it need apply to this organism.
Only part of this genome's gene assignments is listed here.
Class: Metabolism > Energy metabolism

[Reactions]
* Glycine => L-Serine. 5,10-Methylenetetrahydrofolate + Glycine + H2O <=> Tetrahydrofolate + L-Serine (R00945, EC 2.1.2.1). Catalysed by glycine hydroxymethyltransferase: glyA (V3331_08185).
* L-Serine => Hydroxypyruvate. L-Serine + Glyoxylate <=> Hydroxypyruvate + Glycine (R00588, EC 2.6.1.45). Catalysed by alanine-glyoxylate transaminase / serine-glyoxylate transaminase / serine-pyruvate transaminase: V3331_02400.
* 2-Phospho-D-glycerate <=> Phosphoenolpyruvate. 2-Phospho-D-glycerate <=> Phosphoenolpyruvate + H2O (R00658, EC 4.2.1.11). Catalysed by enolase 1/2/3: eno (V3331_08155).
* Oxaloacetate => (S)-Malate. (S)-Malate + NAD+ <=> Oxaloacetate + NADH + H+ (R00342, EC 1.1.1.37). Catalysed by malate dehydrogenase: mdh (V3331_06980).
* Acetyl phosphate <=> Acetyl-CoA. Acetyl-CoA + Orthophosphate <=> CoA + Acetyl phosphate (R00230, EC 2.3.1.8). Catalysed by phosphate acetyltransferase: pta (V3331_08250).
* Acetate <=> Acetyl-CoA. ATP + Acetate + CoA <=> AMP + Diphosphate + Acetyl-CoA (R00235, EC 6.2.1.1). Catalysed by acetyl-CoA synthetase: acs (V3331_02375).
* (2R)-O-Phospho-3-sulfolactate => (2R)-3-Sulfolactate. (2R)-O-Phospho-3-sulfolactate + H2O <=> (2R)-3-Sulfolactate + Orthophosphate (R05789, EC 3.1.3.71). Catalysed by 2-phosphosulfolactate phosphatase: V3331_08415.
* (2R)-3-Sulfolactate => 3-Sulfopyruvate. (2R)-3-Sulfolactate + NAD+ <=> 3-Sulfopyruvate + NADH + H+ (R07136, EC 1.1.1.37). Catalysed by malate dehydrogenase: mdh.
* D-Fructose 1,6-bisphosphate => D-Fructose 6-phosphate. D-Fructose 1,6-bisphosphate + H2O <=> D-Fructose 6-phosphate + Orthophosphate (R00762, EC 3.1.3.11). Catalysed by fructose-1,6-bisphosphatase I: fbp (V3331_07790).
* D-Fructose 6-phosphate => D-Fructose 1,6-bisphosphate. ATP + D-Fructose 6-phosphate <=> ADP + D-Fructose 1,6-bisphosphate (R00756, EC 2.7.1.11). Catalysed by ATP-dependent phosphofructokinase / diphosphate-dependent phosphofructokinase: V3331_12350.
* 3-Phospho-D-glycerate => 3-Phosphonooxypyruvate. 3-Phospho-D-glycerate + NAD+ <=> 3-Phosphonooxypyruvate + NADH + H+ (R01513, EC 1.1.1.95). Catalysed by D-3-phosphoglycerate dehydrogenase / 2-oxoglutarate reductase: serA (V3331_00955).
* L-Serine => 5,10-Methylenetetrahydromethanopterin. L-Serine + 5,6,7,8-Tetrahydromethanopterin <=> 5,10-Methylenetetrahydromethanopterin + Glycine + H2O (R09099, EC 2.1.2.1). Catalysed by glycine hydroxymethyltransferase: glyA.
* 2-Phospho-D-glycerate <=> 3-Phospho-D-glycerate (R01518, EC 5.4.2.12). Catalysed by 2,3-bisphosphoglycerate-independent phosphoglycerate mutase: gpmI (V3331_00415).
